(R)-pantothenate biosynthesis in Rhodovulum marinum

Class: Cofactor biosynthesis. Proteins placed by automatic annotation (unreviewed entries).

Sub-pathway: (R)-pantoate from 3-methyl-2-oxobutanoate
Step 1 of 2: 3-methyl-2-oxobutanoate hydroxymethyltransferase (EC 2.1.2.11). Genes: panB (EV662_101473, A0A4R2Q6P7)
  (6R)-5,10-methylene-5,6,7,8-tetrahydrofolate + 3-methyl-2-oxobutanoate + H2O = 2-dehydropantoate + (6S)-5,6,7,8-tetrahydrofolate [RHEA:11824]
Step 2 of 2: 2-dehydropantoate 2-reductase (EC 1.1.1.169). Genes: EV662_104146 (A0A4R2PZS6)
  (R)-pantoate + NADP(+) = 2-dehydropantoate + NADPH + H(+) [RHEA:16233]

Sub-pathway: (R)-pantothenate from (R)-pantoate and beta-alanine
Step 1 of 1: pantoate--beta-alanine ligase (AMP-forming) (EC 6.3.2.1). Genes: panC (EV662_101472, A0A4R2Q768)
  (R)-pantoate + beta-alanine + ATP = (R)-pantothenate + AMP + diphosphate + H(+) [RHEA:10912]
